MapMan bin: Photosynthesis > photophosphorylation > chlororespiration > NADH dehydrogenase-like (NDH) complex > assembly and maintenance > assembly factor (CRR42)
Species: Solanum lycopersicum
Database: MapMan bin assignment (PLAZA 5.0)
Identifier: 1.1.8.1.6.9
Parent bin: Photosynthesis > photophosphorylation > chlororespiration > NADH dehydrogenase-like (NDH) complex > assembly and maintenance

Genes assigned to this bin (1):
- LOC101249750 (protein CHLORORESPIRATORY REDUCTION 42, chloroplastic)
